Arginine biosynthesis - Rhodobacterales bacterium HKCCA1288
KEGG pathway rbx00220
Organism: Rhodobacterales bacterium HKCCA1288 (Prokaryotes > Bacteria > Alphaproteobacteria > unclassified Rhodobacterales)
The steps and any description are KEGG's general ones. This genome's genes are matched to them by orthology.
Class: Metabolism > Amino acid metabolism

Ornithine biosynthesis, glutamate => ornithine (module M00028, complete in this genome)
(1) L-Glutamate => N-Acetyl-L-glutamate. Acetyl-CoA + L-Glutamate <=> CoA + N-Acetyl-L-glutamate (R00259, EC 2.3.1.1). Catalysed by glutamate N-acetyltransferase / amino-acid N-acetyltransferase: argJ (I3V23_08780).
(2) N-Acetyl-L-glutamate => N-Acetyl-L-glutamate 5-phosphate. ATP + N-Acetyl-L-glutamate <=> ADP + N-Acetyl-L-glutamate 5-phosphate (R02649, EC 2.7.2.8). Catalysed by acetylglutamate kinase: argB (I3V23_10695).
(3) N-Acetyl-L-glutamate 5-phosphate => N-Acetyl-L-glutamate 5-semialdehyde. N-Acetyl-L-glutamate 5-semialdehyde + Orthophosphate + NADP+ <=> N-Acetyl-L-glutamate 5-phosphate + NADPH + H+ (R03443, EC 1.2.1.38). Catalysed by N-acetyl-gamma-glutamyl-phosphate reductase: I3V23_02900.
(4) N-Acetyl-L-glutamate 5-semialdehyde => N-Acetylornithine. N-Acetylornithine + 2-Oxoglutarate <=> N-Acetyl-L-glutamate 5-semialdehyde + L-Glutamate (R02283, EC 2.6.1.11). Catalysed by acetylornithine/N-succinyldiaminopimelate aminotransferase: I3V23_06120.
(5) N-Acetylornithine <=> L-Ornithine. N-Acetylornithine + L-Glutamate <=> L-Ornithine + N-Acetyl-L-glutamate (R02282, EC 2.3.1.35). Catalysed by glutamate N-acetyltransferase / amino-acid N-acetyltransferase: argJ.

Arginine biosynthesis, ornithine => arginine (module M00844, complete in this genome)
(1) Carbamoyl phosphate + L-Ornithine => L-Citrulline. Carbamoyl phosphate + L-Ornithine <=> Orthophosphate + L-Citrulline (R01398, EC 2.1.3.3). Catalysed by ornithine carbamoyltransferase: argF (I3V23_06125).
(2) L-Citrulline + L-Aspartate => N-(L-Arginino)succinate. ATP + L-Citrulline + L-Aspartate <=> AMP + Diphosphate + N-(L-Arginino)succinate (R01954, EC 6.3.4.5). Catalysed by argininosuccinate synthase: I3V23_08485.
(3) N-(L-Arginino)succinate => L-Arginine + Fumarate. N-(L-Arginino)succinate <=> Fumarate + L-Arginine (R01086, EC 4.3.2.1). Catalysed by argininosuccinate lyase: argH (I3V23_08270).

Ornithine-ammonia cycle (module M00978, partly present)
(1) Ammonia => L-Glutamine. ATP + L-Glutamate + Ammonia <=> ADP + Orthophosphate + L-Glutamine (R00253, EC 6.3.1.2). Catalysed by glutamine synthetase: glnA (I3V23_02395), I3V23_12000, I3V23_12010.
(2) L-Glutamine => Carbamoyl phosphate. 2 ATP + L-Glutamine + HCO3- + H2O <=> 2 ADP + Orthophosphate + L-Glutamate + Carbamoyl phosphate (R00575, EC 6.3.5.5). Catalysed by carbamoyl-phosphate synthase large subunit: carB (I3V23_05935); carbamoyl-phosphate synthase small subunit: carA (I3V23_00270).
(3) Carbamoyl phosphate => L-Citrulline. Reaction R01398 (argF), as in step 1 of module M00844.
(4) L-Citrulline => N-(L-Arginino)succinate. Reaction R01954 (I3V23_08485), as in step 2 of module M00844.
(5) N-(L-Arginino)succinate => L-Arginine. Reaction R01086 (argH), as in step 3 of module M00844.
(6) L-Arginine => CO2 + Ammonia. Reaction R13308. No gene is listed for this step.

Further reactions
- L-Glutamate <=> Ammonia. L-Glutamate + NAD+ + H2O <=> 2-Oxoglutarate + Ammonia + NADH + H+ (R00243, EC 1.4.1.3). Catalysed by glutamate dehydrogenase (NAD(P)+): I3V23_11735.
- L-Glutamate <=> Ammonia. L-Glutamate + NADP+ + H2O <=> 2-Oxoglutarate + Ammonia + NADPH + H+ (R00248, EC 1.4.1.3). Catalysed by glutamate dehydrogenase (NAD(P)+): I3V23_11735.
- L-Glutamine => Ammonia. L-Glutamine + H2O <=> L-Glutamate + Ammonia (R00256, EC 3.5.1.2, 6.3.5.5). Catalysed by carbamoyl-phosphate synthase large subunit: carB; carbamoyl-phosphate synthase small subunit: carA; phosphoribosylformylglycinamidine synthase subunit PurQ / glutaminase: purQ (I3V23_01035).
- Urea-1-carboxylate => CO2. Urea-1-carboxylate + H2O <=> 2 CO2 + 2 Ammonia (R00005, EC 3.5.1.54). Catalysed by allophanate hydrolase: I3V23_06755.
- Urea => Ammonia + HCO3-. Urea + 2 H2O <=> HCO3- + 2 Ammonia (R13420, EC 3.5.1.5). Catalysed by urease subunit alpha: ureC (I3V23_01475); urease subunit beta: I3V23_01470; urease subunit gamma: I3V23_01460.
- 2-Oxoglutarate => L-Glutamate. L-Aspartate + 2-Oxoglutarate <=> Oxaloacetate + L-Glutamate (R00355, EC 2.6.1.1). Catalysed by aspartate aminotransferase: I3V23_00540.

Modules complete in this genome
- Ornithine biosynthesis, glutamate => ornithine (M00028)
- Arginine biosynthesis, ornithine => arginine (M00844)
